A KEGG organism pathway
Organism: Alkalimarinus alittae (Prokaryotes > Bacteria > other Gammaproteobacteria > Alkalimarinus)
Derived from the reference map by orthology, which does not show that the pathway is active here.

Interactions and regulation (reference wiring, genes placed by orthology)
* Key: -> activation, -| inhibition, => induced expression, =| repressed expression, --- binding, -+- dissociation, ..> indirect effect, -/- lost interaction, ... state change.
* NKI27_12750 [cheA]/NKI27_12865 [cheA] -> cheY/NKI27_12870 [cheY]; NKI27_12745 [cheB]/NKI27_12845 [cheB]; NKI27_08330 [cheV]/NKI27_08520 [cheV]/NKI27_10605 [cheV] (phosphorylation)
* NKI27_12745 [cheB]/NKI27_12845 [cheB] -> NKI27_14655 [mcp]/NKI27_17895 [mcp] (demethylation, inhibition)
* NKI27_14655 [mcp]/NKI27_17895 [mcp] -> the complex of NKI27_12720 [cheW]/NKI27_12725 [cheW]/NKI27_12860 [cheW] + NKI27_12750 [cheA]/NKI27_12865 [cheA]
* cheY/NKI27_12870 [cheY] ..> the complex of fliN + fliM + fliG
* the complex of fliN + fliM + fliG ..> the complex of motA group (motA, pomA, NKI27_12130 [motA], NKI27_12740 [motA], NKI27_19070 [motA]) + motB group (motB, motD, NKI27_12135 [motB], NKI27_15945 [motB], NKI27_19065 [motB])
* cheD -> NKI27_14655 [mcp]/NKI27_17895 [mcp]
* NKI27_08525 [cheR]/NKI27_12855 [cheR] -> NKI27_14655 [mcp]/NKI27_17895 [mcp] (methylation, inhibition)
* NKI27_12755 [cheZ] -| cheY/NKI27_12870 [cheY] (dephosphorylation)
* fliN -| cheY/NKI27_12870 [cheY] (dephosphorylation)

Genes
* NKI27_14655: methyl-accepting chemotaxis protein [K03406]
* NKI27_17895: methyl-accepting chemotaxis protein [K03406]
* NKI27_12750: chemotaxis protein CheA [K03407; EC 2.7.13.3]
* NKI27_12865: chemotaxis protein CheA [K03407; EC 2.7.13.3]
* NKI27_12720: chemotaxis protein CheW [K03408]
* NKI27_12725: chemotaxis protein CheW [K03408]
* NKI27_12860: chemotaxis protein CheW [K03408]
* cheY (NKI27_12760): chemotaxis response regulator CheY [K03413]
* NKI27_12870: response regulator [K03413]
* NKI27_12755: protein phosphatase CheZ [K03414]
* NKI27_12745: chemotaxis response regulator protein-glutamate methylesterase [K03412; EC 3.1.1.61, 3.5.1.44]
* NKI27_12845: chemotaxis response regulator protein-glutamate methylesterase [K03412; EC 3.1.1.61, 3.5.1.44]
* NKI27_08330: chemotaxis protein CheV [K03415]
* NKI27_08520: chemotaxis protein CheV [K03415]
* NKI27_10605: chemotaxis protein [K03415]
* cheD (NKI27_12850): chemoreceptor glutamine deamidase CheD [K03411; EC 3.5.1.44]
* NKI27_08525: protein-glutamate O-methyltransferase CheR [K00575; EC 2.1.1.80]
* NKI27_12855: protein-glutamate O-methyltransferase [K00575; EC 2.1.1.80]
* fliG (NKI27_12895): flagellar motor switch protein FliG [K02410]
* fliM (NKI27_12815): flagellar motor switch protein FliM [K02416]
* fliN (NKI27_12810): flagellar motor switch protein FliN [K02417]
* motA (NKI27_04325): flagellar motor stator protein MotA [K02556]
* NKI27_12130: MotA/TolQ/ExbB proton channel family protein [K02556]
* NKI27_12740: flagellar motor protein [K02556]
* pomA (NKI27_15950): flagellar motor protein PomA [K02556]
* NKI27_19070: MotA/TolQ/ExbB proton channel family protein [K02556]
* motB (NKI27_04330): flagellar motor protein MotB [K02557]
* NKI27_12135: OmpA family protein [K02557]
* motD (NKI27_12735): flagellar motor protein MotD [K02557]
* NKI27_15945: flagellar motor protein MotB [K02557]
* NKI27_19065: OmpA family protein [K02557]

The pathway described above: Bacterial chemotaxis - Alkalimarinus alittae
KEGG pathway alkm02030
Class: Cellular Processes > Cell motility

Chemotaxis is the process by which cells sense chemical gradients in their environment and then move towards more favorable conditions. In chemotaxis, events at the receptors control autophosphorylation of the CheA histidine kinase, and the phosphohistidine is the substrate for the response regulator CheY, which catalyzes the transfer of the phosphoryl group to a conserved aspartate. The resulting CheY-P can interact with the switch mechanism in the motor. This interaction causes a change in behavior, such as in direction or speed of rotation of flagella.
